Alternate Carbon Metabolism in Pseudoalteromonas rubra SCSIO 6842
Subsystem of EMBL GEMs Pseudoalteromonas rubra SCSIO 6842, a genome-scale metabolic model of Pseudoalteromonas rubra SCSIO 6842. It holds 62 reactions and 54 genes.
The model file names no subsystems; reactions are grouped by the subsystem or pathway that their identifiers have in BiGG, VMH, KEGG or MetaCyc, so a group may be only a fragment of its pathway.

1. 5-dehydro-D-gluconate reductase (5DGLCNR), EC 1.1.1.69
   5-Dehydro-D-gluconate + H+ + Nicotinamide adenine dinucleotide phosphate - reduced ⇌ D-Gluconate + Nicotinamide adenine dinucleotide phosphate  (cytosol)
   Genes: WP_058795597.1

2. Arabinose-5-phosphate isomerase (A5PISO), EC 5.3.1.13
   D-Ribulose 5-phosphate ⇌ D-Arabinose 5-phosphate  (cytosol)
   Genes: WP_058797045.1

3. N-acetylmuramate 6-phosphate hydrolase (ACM6PH), EC 4.2.1.126
   N-acetylmuramate 6-phosphate + H2O → N-Acetyl-D-glucosamine 6-phosphate + D-Lactate  (cytosol)

4. N-acetylglucosamine-6-phosphate deacetylase (AGDC), EC 3.5.1.25
   N-Acetyl-D-glucosamine 6-phosphate + H2O → Acetate + D-Glucosamine 6-phosphate  (cytosol)
   Genes: WP_058795185.1

5. Glucosamine-6-phosphate deaminase (G6PDA), EC 3.5.99.6
   D-Glucosamine 6-phosphate + H2O → D-Fructose 6-phosphate + Ammonium  (cytosol)
   Genes: WP_058795187.1

6. Mannose-6-phosphate isomerase (MAN6PI), EC 5.3.1.8
   D-Mannose 6-phosphate ⇌ D-Fructose 6-phosphate  (cytosol)
   Genes: WP_058796473.1

7. Alcohol dehydrogenase (glycerol) (ALCD19), EC 1.1.1.72
   D-Glyceraldehyde + H+ + Nicotinamide adenine dinucleotide - reduced ⇌ Glycerol + Nicotinamide adenine dinucleotide  (cytosol)
   Genes: WP_058795144.1 or WP_058797737.1

8. Allantoate amidohydrolase (ALLTAMH), EC 3.5.3.9
   Allantoate + 2 H+ + 2 H2O → CO2 + 2 Ammonium + (-)-Ureidoglycolate  (cytosol)

9. L-fucose isomerase (ARABDI), EC 5.3.1.3
   D Arabinose ⇌ D-Ribulose  (cytosol)
   Genes: WP_058797173.1

10. 3,5-cyclic-nucleotide phosphodiesterase (CDGUNPD)
   H2O + Cyclic diguanosine monophosphate → H+ + 5-Phosphoguanylyl(3->5)guanosine  (cytosol)
   Genes: WP_058795920.1 or WP_058797163.1 or WP_058797297.1 or WP_058797382.1 or WP_058797786.1 or WP_058798129.1 or WP_082668951.1 or WP_082668987.1 or WP_082669112.1

11. Fatty acid oxidation (Butanoyl-CoA ) (FAO4)
   Butanoyl-CoA + Flavin adenine dinucleotide oxidized + H2O + Nicotinamide adenine dinucleotide → Acetoacetyl-CoA + Flavin adenine dinucleotide reduced + H+ + Nicotinamide adenine dinucleotide - reduced  (cytosol)
   Genes: WP_058796067.1 and WP_058796802.1

12. Glycerol-3-phosphate dehydrogenase (NADP) (G3PD2), EC 1.1.1.94
   Glycerol 3-phosphate + Nicotinamide adenine dinucleotide phosphate ⇌ Dihydroxyacetone phosphate + H+ + Nicotinamide adenine dinucleotide phosphate - reduced  (cytosol)
   Genes: WP_058796383.1

13. Alkaline phosphatase (ALKP), EC 3.1.3.2
   Dihydroxyacetone phosphate + H2O → Dihydroxyacetone + Phosphate  (cytosol)
   Genes: WP_058796508.1 or WP_058798475.1

14. Hydroxypyruvate isomerase (HPYRI), EC 5.3.1.22
   Hydroxypyruvate ⇌ 2-Hydroxy-3-oxopropanoate  (cytosol)

15. Tartronate semialdehyde reductase (TRSARr), EC 1.1.1.60
   2-Hydroxy-3-oxopropanoate + H+ + Nicotinamide adenine dinucleotide - reduced ⇌ (R)-Glycerate + Nicotinamide adenine dinucleotide  (cytosol)
   Genes: WP_058795648.1

16. Hydroxypyruvate reductase (NADH) (HPYRRx), EC 1.1.1.81
   H+ + Hydroxypyruvate + Nicotinamide adenine dinucleotide - reduced → (R)-Glycerate + Nicotinamide adenine dinucleotide  (cytosol)
   Genes: WP_058795650.1 or WP_058795955.1 or WP_058797534.1

17. Hydroxypyruvate reductase (NADPH) (HPYRRy), EC 1.1.1.81
   H+ + Hydroxypyruvate + Nicotinamide adenine dinucleotide phosphate - reduced → (R)-Glycerate + Nicotinamide adenine dinucleotide phosphate  (cytosol)
   Genes: WP_058795955.1

18. Ketoinositol reductase (INOSR)
   Myo-Inositol + Nicotinamide adenine dinucleotide phosphate ⇌ H+ + Nicotinamide adenine dinucleotide phosphate - reduced + 2-Inosose  (cytosol)
   Genes: WP_058796286.1 or WP_058797748.1

19. B-galactosidase (LACZpp), EC 3.2.1.23
   H2O + Lactose → D-Galactose + D-Glucose  (periplasm)
   Genes: WP_082669105.1

20. Lactaldehyde dehydrogenase (LCADi), EC 1.2.1.22
   H2O + L-Lactaldehyde + Nicotinamide adenine dinucleotide → 2 H+ + L-Lactate + Nicotinamide adenine dinucleotide - reduced  (cytosol)
   Genes: WP_058797737.1

21. Lacaldehyde reductase (S-propane-1,2-diol forming) (LCARS), EC 1.1.1.77
   H+ + L-Lactaldehyde + Nicotinamide adenine dinucleotide - reduced ⇌ (S)-Propane-1,2-diol + Nicotinamide adenine dinucleotide  (cytosol)

22. Phosphoglycolate phosphatase (PGLYCP), EC 3.1.3.18
   2-Phosphoglycolate + H2O → Glycolate + Phosphate  (cytosol)
   Genes: WP_058795828.1 or WP_058796922.1

23. Glycolate oxidase (GLYCTO2)
   Glycolate + Ubiquinone-8 → Glyoxylate + Ubiquinol-8  (cytosol)

24. Phosphoglucomutase (PGMT), EC 5.4.2.5
   D-Glucose 1-phosphate ⇌ D-Glucose 6-phosphate  (cytosol)
   Genes: WP_058795328.1 or WP_058795998.1 or WP_058796452.1

25. Phosphomannomutase (PMANM), EC 5.4.2.8
   D-Mannose 1-phosphate ⇌ D-Mannose 6-phosphate  (cytosol)
   Genes: WP_058796473.1

26. Phosphopentomutase (PPM), EC 5.4.2, 5.4.2.2, 5.4.2.7
   Alpha-D-Ribose 1-phosphate ⇌ Alpha-D-Ribose 5-phosphate  (cytosol)
   Genes: WP_058798881.1

27. Phosphopentomutase 2 (deoxyribose) (PPM2), EC 5.4.2.7
   2-Deoxy-D-ribose 1-phosphate ⇌ 2-Deoxy-D-ribose 5-phosphate  (cytosol)
   Genes: WP_058798881.1

28. Deoxyribose-phosphate aldolase (DRPA), EC 4.1.2.4
   2-Deoxy-D-ribose 5-phosphate → Acetaldehyde + Glyceraldehyde 3-phosphate  (cytosol)
   Genes: WP_058797355.1

29. Aldehyde dehydrogenase (acetaldehyde, NAD) (ALDD2x), EC 1.2.1.5
   Acetaldehyde + H2O + Nicotinamide adenine dinucleotide → Acetate + 2 H+ + Nicotinamide adenine dinucleotide - reduced  (cytosol)
   Genes: WP_058795082.1

30. Phenylpropanoate Dioxygenase (PPPNDO), EC 1.14.12.19
   H+ + Nicotinamide adenine dinucleotide - reduced + O2 + Phenylpropanoate → Cis-3-(3-carboxyethyl)-3,5-cyclohexadiene-1,2-diol + Nicotinamide adenine dinucleotide  (cytosol)

31. 2,3-dihydroxyphenylpropionate dehydrogenase (DHPPD), EC 1.3.1.87
   Cis-3-(3-carboxyethyl)-3,5-cyclohexadiene-1,2-diol + Nicotinamide adenine dinucleotide → 3-(2,3-Dihydroxyphenyl)propanoate + H+ + Nicotinamide adenine dinucleotide - reduced  (cytosol)
   Genes: WP_058798868.1

32. 2,3-dihydroxypheylpropionate 1,2-dioxygenase (HPPPNDO), EC 1.13.11.16
   3-(2,3-Dihydroxyphenyl)propanoate + O2 → H+ + 2-Hydroxy-6-oxonona-2,4-diene-1,9-dioate  (cytosol)

33. 2-hydroxy-6-ketonona-2,4-dienedioic acid hydrolase (HKNDDH), EC 3.7.1.14
   H2O + 2-Hydroxy-6-oxonona-2,4-diene-1,9-dioate → H+ + 2-Oxopent-4-enoate + Succinate  (cytosol)
   Genes: WP_082668936.1

34. 2-oxopent-4-enoate hydratase (OP4ENH), EC 4.2.1.80
   H2O + 2-Oxopent-4-enoate → 4-Hydroxy-2-oxopentanoate  (cytosol)

35. 4-hydroxy-2-oxopentanoate aldolase (HOPNTAL), EC 4.1.3.39
   4-Hydroxy-2-oxopentanoate → Acetaldehyde + Pyruvate  (cytosol)
   Genes: WP_058795201.1

36. Methylisocitrate lyase (MCITL2), EC 4.1.3.30
   Methylisocitrate ⇌ Pyruvate + Succinate  (cytosol)
   Genes: prpB

37. Sucrose hydrolyzing enzyme (SUCR), EC 3.2.1.48
   H2O + Sucrose → D-Fructose + D-Glucose  (cytosol)
   Genes: WP_058795288.1

38. Hexokinase (D-fructose:ATP) (HEX7), EC 2.7.1.4
   ATP + D-Fructose → ADP + D-Fructose 6-phosphate + H+  (cytosol)
   Genes: WP_058798507.1

39. Trehalose-6-phosphate hydrolase (TRE6PH), EC 3.2.1.93
   H2O + Alpha,alpha'-Trehalose 6-phosphate → D-Glucose 6-phosphate + D-Glucose  (cytosol)
   Genes: WP_058797886.1

40. Alpha,alpha-trehalase (TREH), EC 3.2.1.28
   H2O + Trehalose → 2 D-Glucose  (cytosol)
   Genes: WP_058798363.1

41. Alpha,alpha-trehalase (periplasm) (TREHpp), EC 3.2.1.28
   H2O + Trehalose → 2 D-Glucose  (periplasm)
   Genes: WP_058798363.1

42. UDP-N-acetyl-D-galactosamine pyrophosphohydrolase (periplasm) (UACGALPpp), EC 3.6.1.45
   H2O + UDP-N-acetyl-D-galactosamine → N-Acetyl-D-galactosamine 1-phosphate + 2 H+ + UMP  (periplasm)
   Genes: WP_058798411.1

43. UDP-N-acetyl-D-glucosamine pyrophosphohydrolase (periplasm) (UACGAMPpp), EC 3.6.1.45
   H2O + UDP-N-acetyl-D-glucosamine → N-Acetyl-D-glucosamine 1-phosphate + 2 H+ + UMP  (periplasm)
   Genes: WP_058798411.1

44. UDPglucose 4-epimerase (UDPG4E), EC 5.1.3.2
   UDPglucose ⇌ UDPgalactose  (cytosol)
   Genes: WP_058796520.1 or WP_058797745.1

45. UDPgalactose pyrophosphohydrolase (UDPGALPpp), EC 3.6.1.45
   H2O + UDPgalactose → Alpha-D-Galactose 1-phosphate + 2 H+ + UMP  (periplasm)
   Genes: WP_058798411.1

46. UDPglucose pyrophosphohydrolase (UDPGPpp), EC 3.6.1.9
   H2O + UDPglucose → D-Glucose 1-phosphate + 2 H+ + UMP  (periplasm)
   Genes: WP_058798411.1

47. UDP-D-glucuronate pyrophosphohydrolase (periplasm) (UGLCURPpp)
   H2O + UDP-D-glucuronate → D-Glucuronate 1-phosphate + 2 H+ + UMP  (periplasm)
   Genes: WP_058798411.1

48. Acetate-CoA ligase (ADP-forming) (ACCOAL), EC 6.2.1.13
   ATP + Coenzyme A + Propionate (n-C3:0) → ADP + Phosphate + Propanoyl-CoA  (cytosol)
   Genes: WP_058797189.1

49. 2-methylcitrate synthase (MCITS), EC 2.3.3.5
   H2O + Oxaloacetate + Propanoyl-CoA → 2-Methylcitrate + Coenzyme A + H+  (cytosol)
   Genes: prpC

50. 2-methylcitrate dehydratase (MCITD), EC 4.2.1.79
   2-Methylcitrate → Cis-2-Methylaconitate + H2O  (cytosol)

51. 2-methylisocitrate dehydratase (MICITDr), EC 4.2.1.99
   Cis-2-Methylaconitate + H2O ⇌ Methylisocitrate  (cytosol)
   Genes: WP_058796878.1 or WP_058798864.1

52. Phosphate acetyltransferase (PTA2), EC 2.3.1.8
   Phosphate + Propanoyl-CoA → Coenzyme A + Propanoyl phosphate  (cytosol)
   Genes: WP_058795665.1

53. Propionate kinase (PPAKr), EC 2.7.2.15
   ADP + Propanoyl phosphate ⇌ ATP + Propionate (n-C3:0)  (cytosol)

54. Amylomaltase (maltotriose) (AMALT1), EC 2.4.1.25
   Maltose + Maltotriose → D-Glucose + Maltotetraose  (cytosol)
   Genes: WP_058798438.1

55. Amylomaltase (maltotetraose) (AMALT2), EC 2.4.1.25
   Maltose + Maltotetraose → D-Glucose + Maltopentaose  (cytosol)
   Genes: WP_058798438.1

56. Amylomaltase (maltopentaose) (AMALT3), EC 2.4.1.25
   Maltose + Maltopentaose → D-Glucose + Maltohexaose  (cytosol)
   Genes: WP_058798438.1

57. Amylomaltase (maltohexaose) (AMALT4), EC 2.4.1.25
   Maltose + Maltohexaose → D-Glucose + Maltoheptaose  (cytosol)
   Genes: WP_058798438.1

58. Maltodextrin glucosidase (maltoheptaose) (MLTG5), EC 3.2.1.20
   H2O + Maltoheptaose → D-Glucose + Maltohexaose  (cytosol)
   Genes: WP_058795288.1

59. Maltodextrin glucosidase (maltohexaose) (MLTG4), EC 3.2.1.20
   H2O + Maltohexaose → D-Glucose + Maltopentaose  (cytosol)
   Genes: WP_058795288.1

60. Maltodextrin glucosidase (maltopentaose) (MLTG3), EC 3.2.1.74
   H2O + Maltopentaose → D-Glucose + Maltotetraose  (cytosol)
   Genes: WP_058795288.1

61. Maltodextrin glucosidase (maltotetraose) (MLTG2)
   H2O + Maltotetraose → D-Glucose + Maltotriose  (cytosol)
   Genes: WP_058795288.1

62. Maltodextrin glucosidase (maltotriose) (MLTG1), EC 3.2.1.20
   H2O + Maltotriose → D-Glucose + Maltose  (cytosol)
   Genes: WP_058795288.1